Acetoin degradation in Gemmobacter caeni

Class: Ketone degradation. Proteins placed by automatic annotation (unreviewed entries).

Other members. Genes: C8N34_10878 (A0A2T6AYT9)
